MapMan bin: Carbohydrate metabolism > nucleotide sugar biosynthesis > UDP-L-arabinose biosynthesis > salvage biosynthesis
Species: Salvia bowleyana
Database: MapMan bin assignment (PLAZA 5.0)
Identifier: 3.13.7.2
Parent bin: Carbohydrate metabolism > nucleotide sugar biosynthesis > UDP-L-arabinose biosynthesis
Child terms with annotated genes: Carbohydrate metabolism > nucleotide sugar biosynthesis > UDP-L-arabinose biosynthesis > salvage biosynthesis > L-arabinose kinase (3)

Carbohydrate metabolism > nucleotide sugar biosynthesis > UDP-L-arabinose biosynthesis > salvage biosynthesis > L-arabinose kinase (3):
- SalBow5G3535
- SalBow4G0158
- SalBow5G2825
